Phenylalanine metabolism - Cupriavidus taiwanensis
KEGG pathway cti00360
Organism: Cupriavidus taiwanensis (Prokaryotes > Bacteria > Betaproteobacteria > Cupriavidus)
The steps and any description are KEGG's general ones. This genome's genes are matched to them by orthology.
Class: Metabolism > Amino acid metabolism

## Phenylacetate degradation, phenylaxetate => acetyl-CoA/succinyl-CoA (module M00878, partly present)
(1) Phenylacetic acid => Phenylacetyl-CoA. ATP + Phenylacetic acid + CoA <=> AMP + Diphosphate + Phenylacetyl-CoA (R02539, EC 6.2.1.30). Catalysed by phenylacetate-CoA ligase: paaK1 (RALTA_A2765), paaF (RALTA_B1603).
(2) Phenylacetyl-CoA => 2-(1,2-Epoxy-1,2-dihydrophenyl)acetyl-CoA. Phenylacetyl-CoA + Oxygen + NADPH + H+ <=> 2-(1,2-Epoxy-1,2-dihydrophenyl)acetyl-CoA + H2O + NADP+ (R09838, EC 1.14.13.149). Catalysed by ring-1,2-phenylacetyl-CoA epoxidase subunit PaaA: paaG3 (RALTA_B1609), paaG2 (RALTA_A2973), RALTA_B1641; ring-1,2-phenylacetyl-CoA epoxidase subunit PaaB: paaH2 (RALTA_A2974), paaH3 (RALTA_B1608); ring-1,2-phenylacetyl-CoA epoxidase subunit PaaC: paaI3 (RALTA_B1607), paaI2 (RALTA_A2975); ring-1,2-phenylacetyl-CoA epoxidase subunit PaaD: paaJ2 (RALTA_B1606), paaJ2 (RALTA_A2976); ring-1,2-phenylacetyl-CoA epoxidase subunit PaaE: paaK3 (RALTA_B1605), paaK2 (RALTA_A2977).
(3) 2-(1,2-Epoxy-1,2-dihydrophenyl)acetyl-CoA <=> 2-Oxepin-2(3H)-ylideneacetyl-CoA (R09837, EC 5.3.3.18). Catalysed by 2-(1,2-epoxy-1,2-dihydrophenyl)acetyl-CoA isomerase: paaG1 (RALTA_A2763), RALTA_A3047.
(4) 2-Oxepin-2(3H)-ylideneacetyl-CoA => 3-Oxo-5,6-dehydrosuberyl-CoA semialdehyde. Reaction R09836. No gene is listed for this step.
(5) 3-Oxo-5,6-dehydrosuberyl-CoA semialdehyde => 3-Oxo-5,6-dehydrosuberyl-CoA. Reaction R09820. No gene is listed for this step.
(6) 3-Oxo-5,6-dehydrosuberyl-CoA => 5-Carboxy-2-pentenoyl-CoA. 3-Oxo-5,6-dehydrosuberyl-CoA + CoA <=> 5-Carboxy-2-pentenoyl-CoA + Acetyl-CoA (R09839, EC 2.3.1.223). Catalysed by 2-(1,2-epoxy-1,2-dihydrophenyl)acetyl-CoA isomerase: paaG1, RALTA_A3047.
(7) 5-Carboxy-2-pentenoyl-CoA => (3S)-3-Hydroxyadipyl-CoA. 5-Carboxy-2-pentenoyl-CoA + H2O <=> (3S)-3-Hydroxyadipyl-CoA (R06942, EC 4.2.1.17). Catalysed by enoyl-CoA hydratase: badK (RALTA_A2759).
(8) (3S)-3-Hydroxyadipyl-CoA => 3-Oxoadipyl-CoA. (3S)-3-Hydroxyadipyl-CoA + NAD+ <=> 3-Oxoadipyl-CoA + NADH + H+ (R06941, EC 1.1.1.157). Catalysed by 3-hydroxybutyryl-CoA dehydrogenase: RALTA_A0220, paaH1 (RALTA_A1087), RALTA_B1463.
(9) 3-Oxoadipyl-CoA => Succinyl-CoA. Reaction R00829. No gene is listed for this step.

## Further reactions
  trans-3-Hydroxycinnamate => trans-2,3-Dihydroxycinnamate. trans-3-Hydroxycinnamate + Oxygen + NADH + H+ <=> trans-2,3-Dihydroxycinnamate + H2O + NAD+ (R06787, EC 1.14.13.127). Catalysed by 3-(3-hydroxy-phenyl)propionate hydroxylase: RALTA_B1347, Putative monooxygenase (RALTA_B2288).
  2-Hydroxy-2,4-pentadienoate => 4-Hydroxy-2-oxopentanoate. 2-Hydroxy-2,4-pentadienoate + H2O <=> 4-Hydroxy-2-oxopentanoate (R02601, EC 4.2.1.80). Catalysed by 2-keto-4-pentenoate hydratase: RALTA_B1077.
  3-(3-Hydroxyphenyl)propanoic acid => 3-(2,3-Dihydroxyphenyl)propanoate. 3-(3-Hydroxyphenyl)propanoic acid + Oxygen + NADH + H+ <=> 3-(2,3-Dihydroxyphenyl)propanoate + H2O + NAD+ (R06786, EC 1.14.13.127). Catalysed by 3-(3-hydroxy-phenyl)propionate hydroxylase: RALTA_B1347, Putative monooxygenase.
  Phenylacetyl-CoA => Phenylacetic acid. Phenylacetyl-CoA + H2O <=> Phenylacetic acid + CoA (R09840, EC 3.1.2.-). Catalysed by acyl-CoA thioesterase: paaI1 (RALTA_A2764).
  Phenyllactate <=> Phenylpyruvate. Phenyllactate + NAD+ <=> Phenylpyruvate + NADH + H+ (R01370, EC 1.1.1.237). Catalysed by hydroxycarboxylate dehydrogenase B: RALTA_B0766.
  Phenylpyruvate <=> L-Phenylalanine. L-Phenylalanine + 2-Oxoglutarate <=> Phenylpyruvate + L-Glutamate (R00694, EC 2.6.1.57, 2.6.1.9). Catalysed by histidinol-phosphate aminotransferase: hisC1 (RALTA_A2874), hisC (RALTA_A0774), pRALTA_0395; aromatic-amino-acid transaminase: tyrB (RALTA_B0903), aspC (RALTA_A1132).
  D-Phenylalanine => Phenylpyruvate. D-Phenylalanine + H2O + Quinone <=> Phenylpyruvate + Ammonia + Hydroquinone (R01374, EC 1.4.5.1). Catalysed by D-amino-acid dehydrogenase: dadA1 (RALTA_A0798), D-amino acid dehydrogenase (RALTA_B0324), dadA3 (RALTA_A0757), dadA2 (RALTA_A1443).
  Phenylpyruvate => 2-Hydroxyphenylacetate. Phenylpyruvate + Oxygen <=> 2-Hydroxyphenylacetate + CO2 (R01372, EC 1.13.11.27). Catalysed by 4-hydroxyphenylpyruvate dioxygenase: RALTA_B0905.
  D-Phenylalanine <=> Phenylpyruvate. D-Phenylalanine + 2-Oxoglutarate <=> Phenylpyruvate + D-Glutamate (R01582, EC 2.6.1.21). Catalysed by D-alanine transaminase: Putative D-alanine aminotransferase (RALTA_A2024).
  2-Phenylacetamide => Phenylacetic acid. 2-Phenylacetamide + H2O <=> Phenylacetic acid + Ammonia (R02540, EC 3.5.1.4). Catalysed by amidase: RALTA_B1573, RALTA_B2079, RALTA_B1075.
  L-Phenylalanine => L-Tyrosine. Tetrahydrobiopterin + L-Phenylalanine + Oxygen <=> Dihydrobiopterin + L-Tyrosine + H2O (R01795, EC 1.14.16.1). Catalysed by phenylalanine-4-hydroxylase: phhA (RALTA_A3134).
  Phenyllactate <=> Phenylpyruvate. Phenyllactate + NADP+ <=> Phenylpyruvate + NADPH + H+ (R01371, EC 1.1.1.237). Catalysed by hydroxycarboxylate dehydrogenase B: RALTA_B0766.
